Carbohydrate-active enzymes of one genome, by CAZy family (locus or protein name [GenBank protein]).
Glycoside Hydrolases (GH) in 9 proteins; GlycosylTransferases (GT) in 26 proteins; Carbohydrate Esterases (CE) in 2 proteins; Carbohydrate-Binding Modules (CBM) in 4 proteins

GH1 (1): SOPEG_1430 [AHF73654.1]
GH3 (1): SOPEG_1778 [AHF73830.1]
GH23 (2): SOPEG_3853 (MltC) [AHF74956.1]; SOPEG_3124 (MltF) [AHF74573.1]
GH23+CBM50+CBM50 (1): SOPEG_0761 (MltD) [AHF73247.1]
GH24 (1): SOPEG_0060 [AHF72843.1]
GH77 (1): SOPEG_0298 (MalQ) [AHF72991.1]
GH186 (1): SOPEG_1428 (MdoG) [AHF73653.1]
GHnc (1): SOPEG_2150 (YceG) [AHF74034.1]
GT2 (4): SOPEG_3208 (ArnC) [AHF74614.1]; SOPEG_0875 (KdtX) [AHF73297.1]; SOPEG_0881 (YibD) [AHF73301.1]; SOPEG_4062 (Bcsa2) [AHF75084.1]
GT4 (5): SOPEG_1958 (RbfU) [AHF73911.1]; SOPEG_0877 (WaaG) [AHF73298.1]; SOPEG_0882 (WaaB) [AHF73302.1]; SOPEG_0891 (LpsE) [AHF73308.1]; SOPEG_1959 [AHF73912.1]
GT9 (2): SOPEG_0887 (WaaC) [AHF73305.1]; SOPEG_0888 (WaaF) [AHF73306.1]
GT19 (1): SOPEG_3386 (LpxB) [AHF74713.1]
GT25 (1): SOPEG_2652 [AHF74295.1]
GT26 (1): SOPEG_0373 (RffM) [AHF73029.1]
GT28 (1): SOPEG_2067 (MurG) [AHF73984.1]
GT35 (1): SOPEG_0299 (MalP) [AHF72992.1]
GT51 (2): SOPEG_0957 (MrcB) [AHF73348.1]; SOPEG_0183 (MtgA) [AHF72925.1]
GT56+GT120 (1): SOPEG_0374 [AHF73030.1]
GT73 (1): SOPEG_0885 (RfaZ) [AHF73304.1]
GT83 (2): SOPEG_3211 (Arnt2) [AHF74617.1]; SOPEG_0622 (Arnt1) [AHF73162.1]
GT119 (2): SOPEG_2068 (FtsW) [AHF73985.1]; SOPEG_1140 (MrdB) [AHF73462.1]
GT121 (1): SOPEG_0884 (RfaL) [AHF73303.1]
CE9 (1): SOPEG_0670 (NagA) [AHF73186.1]
CE11 (1): SOPEG_2062 (LpxC) [AHF73979.1]
CBM50 (2): SOPEG_1030 (NlpD) [AHF73391.1]; SOPEG_2619 (YebA) [AHF74280.1]
CBM50+CBM50 (1): SOPEG_1206 (AmiB) [AHF73508.1]

Name of this entry: Candidatus Sodalis pierantonii str. SOPE.